Organism: Pontibacter indicus. Proteins placed by automatic annotation (unreviewed entries).

Sub-pathway: menaquinol from 1,4-dihydroxy-2-naphthoate
Step 1 of 2: 1,4-dihydroxy-2-naphthoate polyprenyltransferase (EC 2.5.1.74). Genes: menA (SAMN05444128_1707, A0A1R3X5X0)
  an all-trans-polyprenyl diphosphate + 1,4-dihydroxy-2-naphthoate + H(+) = a 2-demethylmenaquinol + CO2 + diphosphate [RHEA:26478]
Step 2 of 2: demethylmenaquinone methyltransferase (EC 2.1.1.163). Genes: menG (SAMN05444128_2807, A0A1R3XL06)
  a 2-demethylmenaquinol + S-adenosyl-L-methionine = a menaquinol + S-adenosyl-L-homocysteine + H(+) [RHEA:42640]

Not placed at a step:
Member: 2-succinyl-5-enolpyruvyl-6-hydroxy-3-cyclohexene-1-carboxylic-acid synthase (EC 2.2.1.9). Genes: menD (SAMN05444128_0420, A0A1R3WI86)
  isochorismate + 2-oxoglutarate + H(+) = 5-enolpyruvoyl-6-hydroxy-2-succinyl-cyclohex-3-ene-1-carboxylate + CO2 [RHEA:25593]
Member: 1,4-dihydroxy-2-naphthoyl-CoA synthase (EC 4.1.3.36). Genes: menB (SAMN05444128_0434, A0A1R3WG62)
  2-succinylbenzoyl-CoA + H(+) = 1,4-dihydroxy-2-naphthoyl-CoA + H2O [RHEA:26562]

Pathway: menaquinone biosynthesis (quinol/quinone metabolism) in Pontibacter indicus.
